Fatty acid beta-oxidation in Streptomyces davaonensis JCM 4913

Class: Lipid metabolism. Proteins placed by automatic annotation (unreviewed entries).

Member: 3-hydroxyacyl-CoA dehydrogenase (EC 1.1.1.35). Genes: BN159_1689 (K4QYB1), BN159_2395 (K4R274)
  a (3S)-3-hydroxyacyl-CoA + NAD(+) = a 3-oxoacyl-CoA + NADH + H(+) [RHEA:22432]
